A KEGG organism pathway
Organism: Spermophilus citellus (European ground squirrel)
Derived from the reference map by orthology, which does not show that the pathway is active here.
Only part of this genome's gene assignments is listed here.

## Reactions
- UDP-alpha-D-galactose + Procollagen 5-hydroxy-L-lysine <=> UDP + 5-(D-Galactosyloxy)-L-lysine-procollagen (R03380, EC 2.4.1.50). Catalysed by collagen beta-1,O-galactosyltransferase: COLGALT1 (308644559), COLGALT2 (308652414); lysyl hydroxylase/galactosyltransferase/glucosyltransferase: PLOD3 (308651863).
- UDP-glucose + 5-(D-Galactosyloxy)-L-lysine-procollagen <=> UDP + 1,2-D-Glucosyl-5-D-(galactosyloxy)-L-lysine-procollagen (R04491, EC 2.4.1.66). Catalysed by lysyl hydroxylase/galactosyltransferase/glucosyltransferase: PLOD3.
- UDP-N-acetyl-D-galactosamine + [Protein]-L-serine <=> UDP + Tn antigen (R05907, EC 2.4.1.41). Catalysed by polypeptide N-acetylgalactosaminyltransferase: GALNT18 (308632130).
- UDP-D-galactose + Tn antigen <=> UDP + Thomsen-Friedenreich antigen (R05908, EC 2.4.1.122). Catalysed by glycoprotein-N-acetylgalactosamine 3-beta-galactosyltransferase: C1GALT1 (308644856).
- GDP-L-fucose + [Protein]-L-serine <=> GDP + G13052 (R09295, EC 2.4.1.221). Catalysed by peptide-O-fucosyltransferase: POFUT1 (308646375), POFUT2 (308652879).
- UDP-N-acetyl-D-glucosamine + G13052 <=> UDP + G13053 (R09296, EC 2.4.1.222). Catalysed by fringe: RFNG (308635896), LFNG (308652604), MFNG (308658134).
- CMP-N-acetylneuraminate + G13054 <=> CMP + G10982 (R09298, EC 2.4.3.1). Catalysed by beta-galactoside alpha-2,6-sialyltransferase (sialyltransferase 2): ST6GAL2 (308633038).
- UDP-D-galactose + G13053 <=> UDP + G13054 (R09299, EC 2.4.1.-). Catalysed by beta-1,4-galactosyltransferase 1: B4GALT1 (308636713); beta-1,4-galactosyltransferase 2: B4GALT2 (308655747); beta-1,4-galactosyltransferase 3: B4GALT3 (308655708).

The pathway described above: Other types of O-glycan biosynthesis - Spermophilus citellus (European ground squirrel)
KEGG pathway scil00514
Class: Metabolism > Glycan biosynthesis and metabolism

O-linked glycosylation is the attachment of monosaccharides to the hydroxyl groups of amino acids, mostly serine and threonine, and is found in eukaryotes, archaea and bacteria. O-glycans exhibit diverse types of modifications where the innermost monosaccharide is N-acetylgalactosamine (map00512), mannose in mammals (map00515), and others (this map) including N-acetylglucosamine, fucose, glucose, galactose, mannose in yeast and arabinose in plants.
